TCA cycle, glyoxylate bypass in Cryobacterium arcticum PAMC 27867

Genome GCF_001679725.1 (Actinomycetota); 2 of 2 orthologous groups present.

- AceA, Isocitrate lyase (COG2224; EC 4.1.3.1): PA27867_RS01600 (WP_066598782.1, 457 aa)
  D-threo-isocitrate = glyoxylate + succinate
- AceB, Malate synthase (COG2225; EC 2.3.3.9): PA27867_RS01605 (WP_084020538.1, 627 aa)
  glyoxylate + acetyl-CoA + H2O = (S)-malate + CoA + H(+)
